Pathway: Monobactam biosynthesis - Lentibacter algarum
KEGG pathway lalg00261
Organism: Lentibacter algarum (Prokaryotes > Bacteria > Alphaproteobacteria > Lentibacter)
Derived from the reference map by orthology, which does not show that the pathway is active here.
Class: Metabolism > Biosynthesis of other secondary metabolites

Monobactams are beta-lactam antibiotics containing a monocyclic beta-lactam nucleus, which is structurally different from penicillin and cephalosporin core structures with another fused ring. This diagram shows biosynthesis of nocardicin A, a naturally occurring monobactam, via the pentapeptide formed by condensation of L-4-hydroxyphenylglycine (L-pHPG), L-arginine and L-serine. Other naturally occurring monobactams are also shown but the biosynthetic pathway is not yet fully characterized. Sulfazecin and other 3-aminomonobactamic acid derivatives are derived from serine or threonine, and tabtoxinine-beta-lactam is a phytotoxin. Aztreonam, a synthetic monobactam originally isolated as SQ 26,180 from Chromobacterium violaceum, is the first clinically used monobactam.

## Reactions
- L-Aspartate => 4-Phospho-L-aspartate. ATP + L-Aspartate <=> ADP + 4-Phospho-L-aspartate (R00480, EC 2.7.2.4). Catalysed by aspartate kinase: lysC (LentiSH36_01884).
- Sulfate => Adenylyl sulfate. ATP + Sulfate <=> Diphosphate + Adenylyl sulfate (R00529, EC 2.7.7.4). Catalysed by sulfate adenylyltransferase: LentiSH36_00394.
- Pyruvate + L-Aspartate 4-semialdehyde => (2S,4S)-4-Hydroxy-2,3,4,5-tetrahydrodipicolinate. L-Aspartate 4-semialdehyde + Pyruvate <=> (2S,4S)-4-Hydroxy-2,3,4,5-tetrahydrodipicolinate + H2O (R10147, EC 4.3.3.7). Catalysed by 4-hydroxy-tetrahydrodipicolinate synthase: dapA (LentiSH36_02642).
- (2S,4S)-4-Hydroxy-2,3,4,5-tetrahydrodipicolinate => 2,3,4,5-Tetrahydrodipicolinate. 2,3,4,5-Tetrahydrodipicolinate + NAD+ + H2O <=> (2S,4S)-4-Hydroxy-2,3,4,5-tetrahydrodipicolinate + NADH + H+ (R04198, EC 1.17.1.8). Catalysed by 4-hydroxy-tetrahydrodipicolinate reductase: dapB (LentiSH36_02655).
- (2S,4S)-4-Hydroxy-2,3,4,5-tetrahydrodipicolinate => 2,3,4,5-Tetrahydrodipicolinate. 2,3,4,5-Tetrahydrodipicolinate + NADP+ + H2O <=> (2S,4S)-4-Hydroxy-2,3,4,5-tetrahydrodipicolinate + NADPH + H+ (R04199, EC 1.17.1.8). Catalysed by 4-hydroxy-tetrahydrodipicolinate reductase: dapB.

## Other genes on the map
- asd (LentiSH36_02412): aspartate-semialdehyde dehydrogenase Asd [K00133; EC 1.2.1.11]
